Butanoate metabolism in Neobacillus massiliamazoniensis

Class: Lipid metabolism. Proteins placed by automatic annotation (unreviewed entries).

Other members. Genes: hbd (BN000_02536, A0A0U1NX64)
